One subsystem of EMBL GEMs Nafulsella turpanensis ZLM 10, a genome-scale metabolic model of Nafulsella turpanensis ZLM 10: 6 reactions and 7 genes.
The model file names no subsystems; reactions are grouped by the subsystem or pathway that their identifiers have in BiGG, VMH, KEGG or MetaCyc, so a group may be only a fragment of its pathway.

reaction | equation | compartment | EC | gene rule | PMID
Isocitrate lyase | Isocitrate => Glyoxylate + Succinate | cytosol | 4.1.3.1 | WP_017733867.1 | -
Malate synthase | Acetyl-CoA + Glyoxylate + H2O => CoA + H+ + L-Malate | cytosol | 2.3.3.9 | WP_017733866.1 | -
Malic enzyme (NADP) | L-Malate + NADP+ => CO2 + NADPH + Pyruvate | cytosol | 1.1.1.40 | WP_040664567.1 | -
Inorganic diphosphatase | H2O + Diphosphate => H+ + 2 Phosphate | cytosol | 3.6.1.1 | WP_017729833.1 or WP_017730346.1 or WP_017733809.1 | -
Inorganic triphosphatase | H2O + Inorganic triphosphate => H+ + Phosphate + Diphosphate | cytosol | 3.6.1.25 | WP_017733809.1 | -
Phosphoenolpyruvate carboxykinase | ATP + Oxaloacetate => ADP + CO2 + Phosphoenolpyruvate | cytosol | 4.1.1.49 | WP_017731671.1 | -

Genes: WP_017733867.1, WP_017733866.1, WP_040664567.1, WP_017729833.1, WP_017730346.1, WP_017733809.1, WP_017731671.1

Subsystem: Anaplerotic Reactions